A KEGG organism pathway
Organism: Natronosalvus rutilus (Prokaryotes > Archaea > Methanobacteriota > Natronosalvus)
Genes are placed on KEGG's reference pathway by orthology. The organism may not use every step.

[Reactions]
Succinate + Quinone => Fumarate + Hydroquinone. Quinone + Succinate <=> Hydroquinone + Fumarate (R02164, EC 1.3.5.1). Catalysed by succinate dehydrogenase flavoprotein subunit: NGM29_17715; succinate dehydrogenase iron-sulfur subunit: NGM29_17720; succinate dehydrogenase cytochrome b subunit: sdhC (NGM29_17730); succinate dehydrogenase membrane anchor subunit: NGM29_17725.
Ubiquinone + NADH + H+ => Ubiquinol + NAD+. Ubiquinone + NADH + H+ + 4 H+ <=> Ubiquinol + NAD+ + 4 H+ (R11945, EC 7.1.1.2). Catalysed by NADH-quinone oxidoreductase subunit A: NGM29_16415; NADH-quinone oxidoreductase subunit B: NGM29_16420; NADH-quinone oxidoreductase subunit H: NGM29_16430; NADH-quinone oxidoreductase subunit I: NGM29_16435; NADH-quinone oxidoreductase subunit J: NGM29_16440, NGM29_16445; NADH-quinone oxidoreductase subunit K: nuoK (NGM29_16450); NADH-quinone oxidoreductase subunit L: NGM29_07205, nuoL (NGM29_16455); NADH-quinone oxidoreductase subunit M: NGM29_16460; NADH-quinone oxidoreductase subunit N: NGM29_16465; NADH-quinone oxidoreductase subunit C/D: NGM29_16425.

[Other genes on the map]
NGM29_05465: FAD-dependent oxidoreductase [K03885; EC 1.6.5.9]
NGM29_07345: NAD(P)/FAD-dependent oxidoreductase [K03885; EC 1.6.5.9]
NGM29_10345: heme o synthase [K02257; EC 2.5.1.141]
NGM29_17600: heme o synthase [K02257; EC 2.5.1.141]
NGM29_08715: cytochrome C oxidase subunit IV family protein [K02277; EC 7.1.1.9]
NGM29_11355: heme-copper oxidase subunit III [K02276; EC 7.1.1.9]
NGM29_11365: cbb3-type cytochrome c oxidase subunit I [K02274; EC 7.1.1.9]
NGM29_11590: cbb3-type cytochrome c oxidase subunit I [K02274; EC 7.1.1.9]
NGM29_09520: cbb3-type cytochrome c oxidase subunit I [K15408; EC 7.1.1.9]
coxB (NGM29_09515): cytochrome c oxidase subunit II [K02275; EC 7.1.1.9]
coxB (NGM29_11370): cytochrome c oxidase subunit II [K02275; EC 7.1.1.9]
NGM29_11585: cytochrome C oxidase subunit II [K02275; EC 7.1.1.9]
NGM29_12940: cytochrome oxidase assembly protein [K02259; EC 1.17.99.9]
NGM29_05125: cytochrome ubiquinol oxidase subunit I [K00425; EC 7.1.1.7]
NGM29_05130: cytochrome d ubiquinol oxidase subunit II [K00426; EC 7.1.1.7]
NGM29_04615: ATP synthase subunit A [K02117; EC 7.1.2.2, 7.2.2.1]
NGM29_04610: ATP synthase subunit B [K02118]
NGM29_04625: V-type ATP synthase subunit C [K02119]
NGM29_05030: V-type ATP synthase subunit D [K02120]
NGM29_04630: V-type ATP synthase subunit E [K02121]
NGM29_04620: V-type ATP synthase subunit F [K02122]
ahaH (NGM29_04645): ATP synthase archaeal subunit H [K02107]
NGM29_04640: V-type ATP synthase subunit I [K02123]
NGM29_04635: hypothetical protein [K02124]
NGM29_12370: inorganic diphosphatase [K01507; EC 3.6.1.1]

This pathway is Oxidative phosphorylation - Natronosalvus rutilus.
KEGG pathway sawl00190
Class: Metabolism > Energy metabolism

[Modules complete in this genome]
Succinate dehydrogenase, prokaryotes (M00149)
Cytochrome c oxidase, prokaryotes (M00155)
V/A-type ATPase, prokaryotes (M00159)
